# Protein homeostasis > proteolysis > serine-type peptidase activities > chloroplast Clp-type protease complex > non-proteolytic core component ClpR

Organism: Utricularia gibba
Source: MapMan bin assignment (PLAZA 5.0)

Genes assigned to this bin (3):
- unitig_32.g11157
- unitig_0.g1050
- unitig_699.g19871

Identifier: 19.4.2.9.2
Parent bin: Protein homeostasis > proteolysis > serine-type peptidase activities > chloroplast Clp-type protease complex
